Starch metabolism in Bacillus enclensis SGD 1123
Subsystem of EMBL GEMs Bacillus enclensis SGD 1123, a genome-scale metabolic model of Bacillus enclensis SGD 1123. It holds 3 reactions and 2 genes.
The model file names no subsystems; reactions are grouped by the subsystem or pathway that their identifiers have in BiGG, VMH, KEGG or MetaCyc, so a group may be only a fragment of its pathway.

1. Starch hydrolysis by alpha-1,4-amylase and alpha-1,6 pullulanase (AMYe)
   499 H2O + Starch n=1200 repeat units (300 repeat units amylose, 900 repeat units amylopectin, corresponds to potatoe starch) -> 100 D-Glucose + 100 Maltose + 300 Maltotriose  (extracellular space)
   Genes: WP_058297990.1 and WP_058298231.1

2. Amylose hydrolysis by alpha-1,4-amylase (AMYLe)
   199 H2O + Amylose (n=300 repeat units, alpha-1,4-glc) -> 100 D-Glucose + 100 Maltose  (extracellular space)
   Genes: WP_058298231.1

3. Pullulane hydrolysis by alpha-1,6 pullulanase and ? (PULLe)
   399 H2O + Pullulan (n=1200 repeat units, alpha-1,4 and alph-1,6 bounds) -> 400 Maltotriose  (extracellular space)
   Genes: WP_058297990.1

Genes: WP_058297990.1, WP_058298231.1